A KEGG organism pathway
Organism: Cellulophaga lytica HI1 (Prokaryotes > Bacteria > Bacteroidota > Cellulophaga)
Genes are placed on KEGG's reference pathway by orthology. The organism may not use every step.

Reactions:
  Glycerone phosphate => D-Glyceraldehyde 3-phosphate. D-Glyceraldehyde 3-phosphate <=> Glycerone phosphate (R01015, EC 5.3.1.1). Catalysed by triosephosphate isomerase (TIM): IX49_11615.
  Phytic acid => D-myo-Inositol 1,2,4,5,6-pentakisphosphate. Phytic acid + H2O <=> D-myo-Inositol 1,2,4,5,6-pentakisphosphate + Orthophosphate (R03371, EC 3.1.3.8). Catalysed by 3-phytase: IX49_04900.
  scyllo-Inositol <=> 2,4,6/3,5-Pentahydroxycyclohexanone. scyllo-Inositol + NADP+ <=> 2,4,6/3,5-Pentahydroxycyclohexanone + NADPH + H+ (R09954, EC 1.1.1.-). Catalysed by scyllo-inositol 2-dehydrogenase (NADP+): IX49_13605.

Name of this pathway: Inositol phosphate metabolism - Cellulophaga lytica HI1
KEGG pathway clh00562
Class: Metabolism > Carbohydrate metabolism
